Chromatin organisation > post-translational histone modification > histone phosphorylation > protein kinase (MLK)
Setaria viridis, MapMan bin assignment (PLAZA 5.0)

Identifier: 12.3.5.2
Parent bin: Chromatin organisation > post-translational histone modification > histone phosphorylation

Genes assigned to this bin (7):
- LOC117838723 (casein kinase 1-like protein HD16)
- LOC117844813 (casein kinase 1-like protein HD16)
- LOC117847845 (casein kinase 1-like protein HD16)
- LOC117849953 (casein kinase 1-like protein HD16)
- LOC117855117 (casein kinase 1-like protein HD16)
- LOC117857055 (casein kinase 1-like protein HD16)
- LOC117858049 (casein kinase 1-like protein HD16)
